Pathway: Homologous recombination - Pullulanibacillus sp. KACC 23026
KEGG pathway puk03440
Organism: Pullulanibacillus sp. KACC 23026 (Prokaryotes > Bacteria > Bacilli > Pullulanibacillus)
Genes are placed on KEGG's reference pathway by orthology. The organism may not use every step.
Class: Genetic Information Processing > Replication and repair

Homologous recombination (HR) is essential for the accurate repair of DNA double-strand breaks (DSBs), potentially lethal lesions. HR takes place in the late S-G2 phase of the cell cycle and involves the generation of a single-stranded region of DNA, followed by strand invasion, formation of a Holliday junction, DNA synthesis using the intact strand as a template, branch migration and resolution. It is investigated that RecA/Rad51 family proteins play a central role. The breast cancer susceptibility protein Brca2 and the RecQ helicase BLM (Bloom syndrome mutated) are tumor suppressors that maintain genome integrity, at least in part, through HR.

## Genes
* recJ (PU629_06850): single-stranded-DNA-specific exonuclease RecJ [K07462; EC 3.1.-.-]
* ssb (PU629_00110): single-stranded DNA-binding protein [K03111]
* recF (PU629_22435): DNA replication/repair protein RecF [K03629]
* recO (PU629_07720): DNA repair protein RecO [K03584]
* recR (PU629_22295): recombination mediator RecR [K06187]
* recA (PU629_15500): recombinase RecA [K03553]
* polA (PU629_05960): DNA polymerase I [K02335; EC 2.7.7.7]
* ruvA (PU629_06780): Holliday junction branch migration protein RuvA [K03550]
* ruvB (PU629_06785): Holliday junction branch migration DNA helicase RuvB [K03551; EC 5.6.2.4]
* recG (PU629_15875): ATP-dependent DNA helicase RecG [K03655; EC 5.6.2.4]
* PU629_06915: ATP-dependent RecD-like DNA helicase [K03581; EC 3.1.11.5]
* dnaE (PU629_05900): DNA polymerase III subunit alpha [K02337; EC 2.7.7.7]
* PU629_15685: PolC-type DNA polymerase III [K03763; EC 2.7.7.7]
* dnaN (PU629_22445): DNA polymerase III subunit beta [K02338; EC 2.7.7.7]
* dnaX (PU629_22305): DNA polymerase III subunit gamma/tau [K02343; EC 2.7.7.7]
* holA (PU629_07560): DNA polymerase III subunit delta [K02340; EC 2.7.7.7]
* holB (PU629_22245): DNA polymerase III subunit delta' [K02341; EC 2.7.7.7]
* PU629_16860: exonuclease domain-containing protein [K02342; EC 2.7.7.7]
* priA (PU629_15945): primosomal protein N' [K04066; EC 5.6.2.4]
